TRNA-queuosine biosynthesis in Denitratisoma oestradiolicum

Class: tRNA modification. Proteins placed by automatic annotation (unreviewed entries).

Member: preQ1 synthase (EC 1.7.1.13). Genes: queF (DENOEST_1004, A0A6S6XZ44)
  7-aminomethyl-7-carbaguanine + 2 NADP(+) = 7-cyano-7-carbaguanine + 2 NADPH + 3 H(+) [RHEA:13409]
Member: tRNA-guanosine(34) preQ1 transglycosylase (EC 2.4.2.29). Genes: tgt (DENOEST_2878, A0A6S6Y3Q8)
  7-aminomethyl-7-carbaguanine + guanosine(34) in tRNA = 7-aminomethyl-7-carbaguanosine(34) in tRNA + guanine [RHEA:24104]
Member: S-adenosylmethionine:tRNA ribosyltransferase-isomerase (EC 2.4.99.17). Genes: queA (DENOEST_2877, A0A6S6YBM9)
  7-aminomethyl-7-carbaguanosine(34) in tRNA + S-adenosyl-L-methionine = epoxyqueuosine(34) in tRNA + adenine + L-methionine + 2 H(+) [RHEA:32155]
Member: epoxyqueuosine reductase (EC 1.17.99.6). Genes: yjeS (DENOEST_0977, A0A6S6XZ29)
  epoxyqueuosine(34) in tRNA + AH2 = queuosine(34) in tRNA + A + H2O [RHEA:32159]
